Polypeptide chain elongation in Parastrongyloides trichosuri

Class: Protein biosynthesis. Proteins placed by automatic annotation (unreviewed entries).

Other members. Genes: A0A0N4ZIK4
